Vitamin B6 metabolism in unclassified Ruminococcaceae (metagenomic species pangenome msp_1637)
Subsystem of Gut microbiome atlas model msp_1637, a genome-scale metabolic model of unclassified Ruminococcaceae (metagenomic species pangenome msp_1637). It holds 6 reactions.
The model file names no subsystems; reactions are grouped by the subsystem or pathway that their identifiers have in BiGG, VMH, KEGG or MetaCyc, so a group may be only a fragment of its pathway.

reaction | equation | compartment | EC | gene rule | PMID
rxn00124: ATP:pyridoxal 5'-phosphotransferase | ATP + Pyridoxal → ADP + Pyridoxal phosphate | cytosol | 2.7.1.35 | - | -
rxn01249: Pyridoxine:NADP+ 4-oxidoreductase | NADPH + H+ + Pyridoxal → NADP + Pyridoxol | cytosol | 1.1.1.65 | - | -
rxn01396: ATP:pyridoxal 5'-phosphotransferase | ATP + Pyridoxol → ADP + Pyridoxine phosphate | cytosol | 2.7.1.35 | - | -
rxn01807: ATP:pyridoxal 5'-phosphotransferase | ATP + PM → ADP + Pyridoxamine phosphate | cytosol | 2.7.1.35 | - | -
rxn03445: O-Phospho-4-hydroxy-L-threonine:2-oxoglutarate aminotransferase | 2-Oxoglutarate + 4-(Phosphonooxy)-threonine ⇌ L-Glutamate + 2-Oxo-3-hydroxy-4-phosphobutanoate | cytosol | 2.6.1.52 | - | -
rxn03446: O-Phospho-4-hydroxy-L-threonine phospho-lyase (adding water) | H2O + 4-(Phosphonooxy)-threonine → Phosphate + H+ + 4-Hydroxy-L-threonine | cytosol | 4.2.3.1 | - | -